Pathway: Lysine biosynthesis - Rathayibacter oskolensis
KEGG pathway roe00300
Organism: Rathayibacter oskolensis (Prokaryotes > Bacteria > Actinomycetota > Rathayibacter)
The steps and any description are KEGG's general ones. This genome's genes are matched to them by orthology.
Class: Metabolism > Amino acid metabolism

Lysine biosynthesis, succinyl-DAP pathway, aspartate => lysine (module M00016, partly present)
1) L-Aspartate => 4-Phospho-L-aspartate. ATP + L-Aspartate <=> ADP + 4-Phospho-L-aspartate (R00480, EC 2.7.2.4). Catalysed by aspartate kinase: Q0F99_13625.
2) 4-Phospho-L-aspartate => L-Aspartate 4-semialdehyde. Reaction R02291. No gene is listed for this step.
3) L-Aspartate 4-semialdehyde => (2S,4S)-4-Hydroxy-2,3,4,5-tetrahydrodipicolinate. Reaction R10147. No gene is listed for this step.
4) (2S,4S)-4-Hydroxy-2,3,4,5-tetrahydrodipicolinate => 2,3,4,5-Tetrahydrodipicolinate. Reaction R04198 or R04199. No gene is listed for this step.
5) 2,3,4,5-Tetrahydrodipicolinate => N-Succinyl-2-L-amino-6-oxoheptanedioate. Succinyl-CoA + 2,3,4,5-Tetrahydrodipicolinate + H2O <=> CoA + N-Succinyl-2-L-amino-6-oxoheptanedioate (R04365, EC 2.3.1.117). Catalysed by 2,3,4,5-tetrahydropyridine-2,6-dicarboxylate N-succinyltransferase: dapD (Q0F99_00410).
6) N-Succinyl-2-L-amino-6-oxoheptanedioate <=> N-Succinyl-LL-2,6-diaminoheptanedioate. N-Succinyl-LL-2,6-diaminoheptanedioate + 2-Oxoglutarate <=> N-Succinyl-2-L-amino-6-oxoheptanedioate + L-Glutamate (R04475, EC 2.6.1.17). Catalysed by acetylornithine/N-succinyldiaminopimelate aminotransferase: Q0F99_15830.
7) N-Succinyl-LL-2,6-diaminoheptanedioate => LL-2,6-Diaminoheptanedioate. N-Succinyl-LL-2,6-diaminoheptanedioate + H2O <=> Succinate + LL-2,6-Diaminoheptanedioate (R02734, EC 3.5.1.18). Catalysed by succinyl-diaminopimelate desuccinylase: dapE (Q0F99_00405).
8) LL-2,6-Diaminoheptanedioate <=> meso-2,6-Diaminoheptanedioate (R02735, EC 5.1.1.7). Catalysed by diaminopimelate epimerase: dapF (Q0F99_15700).
9) meso-2,6-Diaminoheptanedioate => L-Lysine. Reaction R00451. No gene is listed for this step.

Further reactions
* meso-2,6-Diaminoheptanedioate => UDP-N-acetylmuramoyl-L-alanyl-gamma-D-glutamyl-meso-2,6-diaminopimelate. ATP + UDP-N-acetylmuramoyl-L-alanyl-D-glutamate + meso-2,6-Diaminoheptanedioate <=> ADP + Orthophosphate + UDP-N-acetylmuramoyl-L-alanyl-gamma-D-glutamyl-meso-2,6-diaminopimelate (R02788, EC 6.3.2.13). Catalysed by UDP-N-acetylmuramoyl-L-alanyl-D-glutamate--2,6-diaminopimelate ligase: Q0F99_03225.
* UDP-N-acetylmuramoyl-L-alanyl-gamma-D-glutamyl-meso-2,6-diaminopimelate => UDP-N-acetylmuramoyl-L-alanyl-D-glutamyl-6-carboxy-L-lysyl-D-alanyl-D-alanine. ATP + UDP-N-acetylmuramoyl-L-alanyl-gamma-D-glutamyl-meso-2,6-diaminopimelate + D-Alanyl-D-alanine <=> ADP + Orthophosphate + UDP-N-acetylmuramoyl-L-alanyl-D-glutamyl-6-carboxy-L-lysyl-D-alanyl-D-alanine (R04617, EC 6.3.2.10). Catalysed by UDP-N-acetylmuramoyl-tripeptide--D-alanyl-D-alanine ligase: murF (Q0F99_16640).
